One subsystem of Gut microbiome atlas model msp_0018, a genome-scale metabolic model of Eisenbergiella massiliensis (metagenomic species pangenome msp_0018): 19 reactions.
The model file names no subsystems; reactions are grouped by the subsystem or pathway that their identifiers have in BiGG, VMH, KEGG or MetaCyc, so a group may be only a fragment of its pathway.

reaction | equation | compartment | EC | gene rule | PMID
L-Serine hydro-lyase (adding indoleglycerol-phosphate) | L-Serine + indol -> H2O + L-Tryptophan | cytosol | 4.2.1.20 | - | -
L-Arogenate hydro-lyase (decarboxylating) | H+ + Pretyrosine -> H2O + CO2 + L-Phenylalanine | cytosol | 4.2.1.51, 4.2.1.91 | - | -
Phosphoenolpyruvate:D-erythrose-4-phosphate | H2O + Phosphoenolpyruvate + D-Erythrose4-phosphate -> Phosphate + H+ + DAHP | cytosol | 2.5.1.54, 4.1.2.15 | - | -
2-Dehydro-3-deoxy-D-arabino-heptonate 7-phosphate phosphate-lyase | DAHP -> Phosphate + H+ + 5-Dehydroquinate | cytosol | 4.2.3.4, 4.6.1.3 | - | -
3-Dehydroquinate hydro-lyase | 5-Dehydroquinate -> H2O + 3-Dehydroshikimate | cytosol | 4.2.1.10 | - | -
3-Dehydroshikimate hydro-lyase | 3-Dehydroshikimate -> H2O + Protocatechuate | cytosol | 4.2.1.- | - | -
Shikimate:NADP+ 5-oxidoreductase | NADP + Shikimate <-> NADPH + H+ + 3-Dehydroshikimate | cytosol | 1.1.1.25, 1.1.1.282 | - | -
(1S,2R)-1-C-(indol-3-yl)glycerol 3-phosphate | Glyceraldehyde3-phosphate + indol -> Indoleglycerol phosphate | cytosol | 4.1.2.8, 4.2.1.20 | - | -
ATP:shikimate 3-phosphotransferase | ATP + Shikimate -> ADP + 3-phosphoshikimate | cytosol | 2.7.1.71 | - | -
Phosphoenolpyruvate:3-phosphoshikimate | Phosphoenolpyruvate + 3-phosphoshikimate <-> Phosphate + H+ + 5-O--1-Carboxyvinyl-3-phosphoshikimate | cytosol | 2.5.1.19 | - | -
5-O-(1-Carboxyvinyl)-3-phosphoshikimate phosphate-lyase | 5-O--1-Carboxyvinyl-3-phosphoshikimate -> Phosphate + H+ + Chorismate | cytosol | 4.2.3.5 | - | -
Chorismate pyruvate-lyase (amino-accepting) | NH3 + Chorismate -> H2O + Pyruvate + H+ + Anthranilate | cytosol | 4.1.3.27 | - | -
N-(5-Phospho-D-ribosyl)anthranilate:pyrophosphate | Anthranilate + PRPP -> PPi + N-5-phosphoribosyl-anthranilate | cytosol | 2.4.2.18 | - | -
N-(5-Phospho-beta-D-ribosyl)anthranilate ketol-isomerase | N-5-phosphoribosyl-anthranilate <-> 1-(2-carboxyphenylamino)-1-deoxyribulose 5-phosphate | cytosol | 5.3.1.24 | - | -
1-(2-Carboxyphenylamino)-1-deoxy-D-ribulose-5-phosphate | H+ + 1-(2-carboxyphenylamino)-1-deoxyribulose 5-phosphate -> H2O + CO2 + Indoleglycerol phosphate | cytosol | 4.1.1.48 | - | -
Chorismate pyruvate-lyase (amino-accepting) | L-Glutamine + Chorismate -> Pyruvate + L-Glutamate + H+ + Anthranilate | cytosol | 4.1.3.27 | - | -
Chorismate pyruvatemutase | Chorismate -> Prephenate | cytosol | 5.4.99.5 | - | -
Prephenate hydro-lyase (decarboxylating) | H+ + Prephenate -> H2O + CO2 + Phenylpyruvate | cytosol | 4.2.1.51, 4.2.1.91 | - | -
Prephenate:NAD+ oxidoreductase(decarboxylating) | NAD + Prephenate -> NADH + CO2 + p-hydroxyphenylpyruvate | cytosol | 1.3.1.12, 1.3.1.43, 1.3.1.52 | - | -

Subsystem: Phenylalanine, tyrosine and tryptophan biosynthesis